Mesomycoplasma hyorhinis NCTC10121

Carbohydrate-active enzymes of this genome, by CAZy family (locus or protein name [GenBank protein]).
Taxonomy ID: 2100
Lineage: cellular organisms; Bacteria; Bacillati; Mycoplasmatota; Mycoplasmoidales; Metamycoplasmataceae; Mesomycoplasma
Glycoside Hydrolases (GH) in 5 proteins; GlycosylTransferases (GT) in 1 proteins; Carbohydrate-Binding Modules (CBM) in 1 proteins

GH13 (2): NCTC10121_00646 (Mcyn0025) [VEU58095.1]; NCTC10121_00227 (MalL) [VEU57714.1]
GH33 (1): NCTC10121_00653 [VEU58102.1]
GH65 (1): NCTC10121_00226 (KojP) [VEU57713.1]
GT2 (1): NCTC10121_00360 [VEU57839.1]
CBM48+GH13 (1): NCTC10121_00228 (PulA) [VEU57715.1]